EMBL GEMs Duodenibacillus massiliensis Marseille P2968: Glycolysis / Gluconeogenesis
Organism: Duodenibacillus massiliensis Marseille P2968
14 reactions and 12 genes.
The model file names no subsystems; reactions are grouped by the subsystem or pathway that their identifiers have in BiGG, VMH, KEGG or MetaCyc, so a group may be only a fragment of its pathway.

1. Enolase (ENO), EC 4.2.1.11
   D-Glycerate 2-phosphate <-> H2O + Phosphoenolpyruvate  (cytosol)
   Genes: WP_074009403.1

2. Pyruvate kinase (PYK), EC 2.7.1.40
   ADP + H+ + Phosphoenolpyruvate -> ATP + Pyruvate  (cytosol)
   Genes: WP_022373307.1

3. Phosphoenolpyruvate synthase (PPS), EC 2.7.9.2
   ATP + H2O + Pyruvate -> AMP + 2 H+ + Phosphoenolpyruvate + Phosphate  (cytosol)
   Genes: ppsA [WP_074010063_1]

4. Fructose-bisphosphate aldolase (FBA), EC 4.1.2.13
   D-Fructose 1,6-bisphosphate <-> Dihydroxyacetone phosphate + Glyceraldehyde 3-phosphate  (cytosol)
   Genes: WP_022373200.1

5. Triose-phosphate isomerase (TPI), EC 5.3.1.1
   Dihydroxyacetone phosphate <-> Glyceraldehyde 3-phosphate  (cytosol)
   Genes: WP_074009915.1

6. Glyceraldehyde-3-phosphate dehydrogenase (GAPD), EC 1.2.1.59
   Glyceraldehyde 3-phosphate + NAD+ + Phosphate <-> 3-Phospho-D-glyceroyl phosphate + H+ + NADH  (cytosol)
   Genes: WP_074009847.1

7. Phosphoglycerate kinase (PGK), EC 2.7.2.3
   3-Phospho-D-glycerate + ATP <-> 3-Phospho-D-glyceroyl phosphate + ADP  (cytosol)
   Genes: WP_074009848.1

8. Fructose-bisphosphatase (FBP), EC 3.1.3.11
   D-Fructose 1,6-bisphosphate + H2O -> D-Fructose 6-phosphate + Phosphate  (cytosol)
   Genes: NXF97_RS04555 [WP_022373228_1]

9. Glucose 6 phosphate isomerase (G6PI3), EC 5.3.1.9
   Beta D glucose 6 phosphate <-> D-Fructose 6-phosphate  (cytosol)

10. Glucose-6-phosphate isomerase (PGI), EC 5.3.1.9
   D-Glucose 6-phosphate <-> D-Fructose 6-phosphate  (cytosol)
   Genes: NXF97_RS07425 [WP_074008846_1]

11. Phosphoglycerate mutase (PGM), EC 5.4.2.12
   D-Glycerate 2-phosphate <-> 3-Phospho-D-glycerate  (cytosol)
   Genes: NXF97_RS04595 [WP_022372644_1] or gpmA [WP_074008868_1]

12. Glycogen phosphorylase (GLCP)
   Glycogen + Phosphate -> D-Glucose 1-phosphate  (cytosol)

13. Glucose-1-phosphate adenylyltransferase (GLGC), EC 2.7.7.27
   ATP + D-Glucose 1-phosphate + H+ -> ADPglucose + Diphosphate  (cytosol)
   Genes: WP_022372517.1

14. Glycogen synthase (ADPGlc) (GLCS1), EC 2.4.1.21
   ADPglucose -> ADP + Glycogen + H+  (cytosol)